Organism: Vanilla planifolia
Source: MapMan bin assignment (PLAZA 5.0)

Remodeling factor (1):
HPP92_024942

Methyltransferase (2):
HPP92_005786 HPP92_005803

Regulatory cofactor (1):
HPP92_003181

Chromomethylase (3):
HPP92_008382, HPP92_013308, HPP92_013314

ASI1-AIPP1-EDM2 silencing regulator complex (2):
HPP92_001929, HPP92_023329

BRAT1-BRP1 anti-silencing regulator complex (2):
HPP92_009007 HPP92_024566

MapMan bin: Chromatin organisation > DNA methylation > RNA-independent DNA methylation
Identifier: 12.5.2
Parent bin: Chromatin organisation > DNA methylation
Child terms with annotated genes: Chromatin organisation > DNA methylation > RNA-independent DNA methylation > chromatin remodeling factor (DDM1) (1); Chromatin organisation > DNA methylation > RNA-independent DNA methylation > DNA methyltransferase (MET) (2); Chromatin organisation > DNA methylation > RNA-independent DNA methylation > regulatory cofactor (ORTH/VIM) (1); Chromatin organisation > DNA methylation > RNA-independent DNA methylation > DNA chromomethylase (CMT) (3); Chromatin organisation > DNA methylation > RNA-independent DNA methylation > ASI1-AIPP1-EDM2 chromatin silencing regulator complex (2); Chromatin organisation > DNA methylation > RNA-independent DNA methylation > BRAT1-BRP1 anti-silencing regulator complex (2)
